Fructose and mannose metabolism in Dehalogenimonas alkenigignens IP3 3
Subsystem of EMBL GEMs Dehalogenimonas alkenigignens IP3 3, a genome-scale metabolic model of Dehalogenimonas alkenigignens IP3 3. It holds 3 reactions and 3 genes.
The model file names no subsystems; reactions are grouped by the subsystem or pathway that their identifiers have in BiGG, VMH, KEGG or MetaCyc, so a group may be only a fragment of its pathway.

1. D Fructose 1 phosphate D glyceraldehyde 3 phosphate lyase (FBA2), EC 4.1.2.13
   D-Fructose 1-phosphate <-> Dihydroxyacetone phosphate + D-Glyceraldehyde  (cytosol)
   Genes: WP_058438915.1

2. Mannose 1 phosphate guanylyltransferase (MAN1PT), EC 2.7.7.13
   GTP + H+ + D-Mannose 1-phosphate -> GDP-D-mannose + Diphosphate  (cytosol)
   Genes: WP_058439368.1

3. D sorbitol dehydrogenase  D fructose producing (SBTD_D2), EC 1.1.1.15
   Nicotinamide adenine dinucleotide + D-Sorbitol -> D-Fructose + H+ + Nicotinamide adenine dinucleotide - reduced  (cytosol)
   Genes: WP_058438913.1

Genes: WP_058438915.1, WP_058439368.1, WP_058438913.1